GA12 biosynthesis

Organism: Chromochloris zofingiensis
Source: CzofingiensisCyc enzyme list, placed on PMN pathways by enzyme name (computationally predicted pathway/genome database)

Identifier: PWY-5034
Synonyms: gibberellin A12 biosynthesis
Pathway class: Gibberellin and Gibberellin Precursor Biosynthesis
Part of: superpathway of gibberellin GA12 biosynthesis
Linked pathways: gibberellin A12 -> gibberellin biosynthesis I (non C-3, non C-13 hydroxylation) -> gibberellin biosynthesis II (early C-3 hydroxylation) -> gibberellin biosynthesis III (early C-13 hydroxylation); ent-kaurene -> ent-kaurene biosynthesis I
Evidence in the reference record: experimental
References: PMID 12805613

Summary (from the reference record of this pathway):
General information: The conversion of ent-kaurene into GA12 is the second step in the gibberellin biosynthesis pathway. In higher plants, this process occurs in the endoplasmic reticulum. This conversion requires six oxidation steps performed by two multifunctional enzymes: ent-kaurene oxidase, a membrane-associated cytochrome P450 monooxygenase and ent-kaurenoic acid oxidase another P450. The former catalyzes the sequential oxidation of the C-19 methyl group of ent-kaurene via the alcohol and the aldehyde to the carboxylic acid ent-kaurenoic acid; the latter catalyzes the triple oxidation of ent-kaurenoic acid first on C-7, then on C-6 (this step involves the contraction of ring B from six C atoms to five, thereby transforming the ent-kaurane carbon skeleton to the ent-gibberellane structure) and C-7 again to form GA12. GA12 is a branch point gibberellin in higher plants, further undergoing various oxidations and cyclizations to form the whole spectrum of gibberellins.

Steps:
1. H+ + ent-kaurene + dioxygen + NADPH => H2O + NADP+ + ent-kaurenol (EC 1.14.13.78; 1.14.13.78-RXN)
   enzyme: ent-kaur-16-ene oxidase, encoded by Cz01g32160
2. ent-kaurenol + NADPH + H+ + dioxygen => ent-kaurenal + NADP+ + 2 H2O (EC 1.14.13.78; RXN-5242)
   enzyme: ent-kaurenol 19-dehydrogenase, encoded by Cz01g32160
3. ent-kaurenal + NADPH + dioxygen => ent-kaur-16-en-19-oate + NADP+ + H2O (EC 1.14.13.78; RXN-7580)
   enzyme: ent-kaurenal 19-hydroxylase, encoded by Cz01g32160
4. H+ + ent-kaur-16-en-19-oate + dioxygen + NADPH => ent-7α-hydroxykaur-16-en-19-oate + H2O + NADP+ (EC 1.14.13.79; 1.14.13.79-RXN)
   enzyme: ent-kaurenoate monooxygenase, encoded by Cz09g21020, Cz03g36240
5. ent-7α-hydroxykaur-16-en-19-oate + NADPH + H+ + dioxygen => gibberellin A12-aldehyde + NADP+ + 2 H2O (EC 1.14.13.79; RXN1F-160)
   no enzyme is linked to this step in the database
6. gibberellin A12-aldehyde + NADPH + dioxygen => gibberellin A12 + NADP+ + H2O (EC 1.14.13.79; RXN1F-161)
   enzyme: GA12-aldehyde monooxygenase, encoded by Cz09g21020, Cz03g36240

Genes (3): Cz01g32160, Cz09g21020, Cz03g36240
